Lipid metabolism > glycerolipid metabolism > phosphatidylethanolamine metabolism > mitochondrial phosphatidylserine decarboxylation pathway
Solanum tuberosum, MapMan bin assignment (Mercator4 v7, UniTato)

Identifier: 5.2.3.3
Parent bin: Lipid metabolism > glycerolipid metabolism > phosphatidylethanolamine metabolism
Child terms with annotated genes: Lipid metabolism > glycerolipid metabolism > phosphatidylethanolamine metabolism > mitochondrial phosphatidylserine decarboxylation pathway > phosphatidylserine-transfer-dependent route (3); Lipid metabolism > glycerolipid metabolism > phosphatidylethanolamine metabolism > mitochondrial phosphatidylserine decarboxylation pathway > membrane juxtaposition-dependent route (4); 5 > 2 > 3 > 3 > 3 (1)

Lipid metabolism > glycerolipid metabolism > phosphatidylethanolamine metabolism > mitochondrial phosphatidylserine decarboxylation pathway > phosphatidylserine-transfer-dependent route (3):
- Soltu.DM.08G012780
- Soltu.DM.11G017990
- Soltu.DM.12G000650

Lipid metabolism > glycerolipid metabolism > phosphatidylethanolamine metabolism > mitochondrial phosphatidylserine decarboxylation pathway > membrane juxtaposition-dependent route (4):
- Soltu.DM.01G005920
- Soltu.DM.04G022260
- Soltu.DM.11G013050
- Soltu.DM.04G022250

5 > 2 > 3 > 3 > 3 (1):
- Soltu.DM.06G018040
